Succinyl-CoA degradation in Grallaria varia

Class: Ketone metabolism. Proteins placed by automatic annotation (unreviewed entries).

Other members. Genes: Oxct1 (GRAVAR_R07343, A0A7K9A3I0)
